Chorismate biosynthesis in Finegoldia magna ATCC 29328

Class: Metabolic intermediate biosynthesis. Proteins placed by automatic annotation (unreviewed entries).

Sub-pathway: chorismate from D-erythrose 4-phosphate and phosphoenolpyruvate
Step 3 of 7: 3-dehydroquinate dehydratase (EC 4.2.1.10). Genes: aroQ (FMG_1237, B0S2R5)
  3-dehydroquinate = 3-dehydroshikimate + H2O [RHEA:21096]
Step 5 of 7: shikimate kinase (EC 2.7.1.71). Genes: aroK (FMG_1238, B0S2R6)
  shikimate + ATP = 3-phosphoshikimate + ADP + H(+) [RHEA:13121]
Step 6 of 7: 3-phosphoshikimate 1-carboxyvinyltransferase (EC 2.5.1.19). Genes: aroA (FMG_1241, B0S2R9)
  3-phosphoshikimate + phosphoenolpyruvate = 5-O-(1-carboxyvinyl)-3-phosphoshikimate + phosphate [RHEA:21256]

Not placed at a step:
Other members. Genes: FMG_1240 (B0S2R8)
